Organism: Brachypodium distachyon
Source: BrachyCyc Gramene table (computationally predicted pathway/genome database)

Reactions in order:
1. carbamate + 2 H+ => CO2 + ammonium (EC 4.2.1.104; spontaneous)
   enzyme: unnamed (annotated "cyanate metabolic process"), encoded by BRADI3G28470
   follows step 3
2. CO2 + H2O <=> hydrogen carbonate + H+ (EC 4.2.1.1)
   enzyme: transferase activity, encoded by BRADI1G19770, BRADI2G11000
   enzyme: DNA integration, encoded by BRADI1G29940, BRADI5G22380
   enzyme: ORF, encoded by BRADI4G25550, BRADI5G09340
   enzyme: carbon utilization, encoded by BRADI4G32480, BRADI2G44856, BRADI2G44870
   enzyme: carbonate dehydratase activity, encoded by BRADI3G38260, BRADI3G44940, BRADI1G36190
   enzyme: RNA-dependent DNA replication, encoded by BRADI3G21276
   enzyme: nucleic acid binding, encoded by BRADI5G06017
3. cyanate + hydrogen carbonate + H+ => carbamate + CO2 (EC 4.2.1.104)
   enzyme: unnamed (annotated "cyanate metabolic process"), encoded by BRADI3G28470

Genes (15): BRADI3G28470, BRADI1G19770, BRADI1G29940, BRADI4G25550, BRADI4G32480, BRADI3G38260, BRADI3G21276, BRADI2G44856, BRADI5G22380, BRADI3G44940, BRADI2G11000, BRADI1G36190, BRADI2G44870, BRADI5G09340, BRADI5G06017

Pathway name: cyanate degradation

Identifier: CYANCAT-PWY
Synonyms: cyanate catabolism
Pathway class: Detoxification; Nitrogen Compound Metabolism
Evidence in the reference record: experimental

Summary (from the reference record of this pathway):
General background: The catabolic activities involved in the degradation of cyanate in plants correspond to the outlined pathway in microorganisms [PMID 12232176]. The first enzyme, catalyzing the hydratation of cyanate to form the intermediate carbamate and final products ammonia and carbon dioxide (former EC 4.3.99.1 has been changed to the present EC 4.2.1.104) has not yet been identified in Arabidopsis. The second step catalyzed by carbonic anhydrase (syn. carbonate dehydratase - EC 4.2.1.1) comprises the reversible hydration of CO2 to bicarbonate, a reaction underlying many diverse physiological processes [PMID 8673298]. About the pathway: Carbonic anhydrases (CA's) in plants are divided into three groups, α-CA, β-CA and γ-CA. Carbon anhydrases are zinc metalloenzymes representing one of the most abundant soluble proteins in leaves of higher plants. Although identified in the three domains of life: archaea, bacteria and plants, underlining their vital metabolic importance, none of the carbonic anhydrases have been characterized in plants on a biochemical basis. However, their various functions exceeding the mere detoxification of cyanate has been the late focus in research elucidating the catalytic function [PMID 12147257] and role of CA's in plant metabolism. To date eight α-CAs, six β-CAs [PMID 17407539] and three γ-CAs (plus two γ-CA like proteins) [PMID 15604675] [PMID 16407270] have been identified in Arabidopsis thaliana. The familie of β-CA, restricted to plants and other eucaryotes [PMID 8673298] has been found to be involved in maintaining the supply of CO2 for Rubisco in the chloroplast [PMID 1463847] [PMID 8029363] or as a cytosolic enzyme catalyzing bicarbonate synthesis to feed the PEP carboxylase [PMID 7520589]. Β-carbonic anhydrases are targeted toward chloroplast (βCA1, βCA5), cytosol (β-CA2, β-CA3), plasma membrane (β-CA4) and mitochondria (β-CA6). This targeting and specific induced expression of those genes indicates that β-CA's play particular roles in the various compartments, tissues and organs of plants [PMID 17407539]. The γ-CA's, including the γ-CA like proteins have been demonstrated to be part of the complex of mitochondrial complex I [PMID 15821992] forming one out of three subcomplexes, i.e. the spherical extra matrix domain [PMID 16407270].
